Gβγ

Organism: Rattus norvegicus

Subunits
Guanine nucleotide-binding protein G(I)/G(S)/G(T) subunit beta-1 (Gnb1, UniProt Q9QWG8). Guanine nucleotide-binding proteins (G proteins) are involved as a modulator or transducer in various transmembrane signaling systems. The beta and gamma chains are required for the GTPase activity, for replacement of GDP by GTP, and for G protein-effector interaction.
Guanine nucleotide-binding protein G(I)/G(S)/G(O) subunit gamma-8 (Gng8, UniProt P63077). Guanine nucleotide-binding proteins (G proteins) are involved as a modulator or transducer in various transmembrane signaling systems. The beta and gamma chains are required for the GTPase activity, for replacement of GDP by GTP, and for G protein-effector interaction. This subunit may have a very specific role in the development and turnover of olfactory and vomeronasal neurons.

Reactions it takes part in
[Histamine H1 receptor:Gαq:Guanosine diphosphate:Gβγ] => [Guanosine triphosphate:Gαq] + [Histamine:Histamine H1 receptor] + Gβγ
[Lysophosphatidic acid receptor 1:Gα:Guanosine diphosphate:Gβγ] => [Guanosine triphosphate:Gα] + [Lysophosphatidic acid:Lysophosphatidic acid receptor 1] + Gβγ
[Gα:Guanosine diphosphate:Gβγ:Lysophosphatidic acid receptor 2] => [Lysophosphatidic acid:Lysophosphatidic acid receptor 2] + Gβγ + [Guanosine triphosphate:Gα]
[Gα:Guanosine diphosphate:Gβγ:Lysophosphatidic acid receptor 3] => Gβγ + [Guanosine triphosphate:Gα] + [Lysophosphatidic acid:Lysophosphatidic acid receptor 3]
[Gα:Guanosine diphosphate:Gβγ:Lysophosphatidic acid receptor 4] => Gβγ + [Guanosine triphosphate:Gα] + [Lysophosphatidic acid:Lysophosphatidic acid receptor 4]
[Gα:Guanosine diphosphate:Gβγ:Lysophosphatidic acid receptor 5] => Gβγ + [Guanosine triphosphate:Gα] + [Lysophosphatidic acid:Lysophosphatidic acid receptor 5]
[Gα:Guanosine diphosphate:Gβγ:Lysophosphatidic acid receptor 6] => Gβγ + [Guanosine triphosphate:Gα] + [Lysophosphatidic acid:Lysophosphatidic acid receptor 6]
[Gαq:Guanosine diphosphate:Gβγ:Muscarinic acetylcholine receptor M3] => Gβγ + [Guanosine triphosphate:Gαq] + Muscarinic acetylcholine receptor M3

Regulation
Histamine activates (+) [Histamine H1 receptor:Gαq:Guanosine diphosphate:Gβγ]
Lysophosphatidic acid activates (+) [Lysophosphatidic acid receptor 1:Gα:Guanosine diphosphate:Gβγ]
Lysophosphatidic acid activates (+) [Gα:Guanosine diphosphate:Gβγ:Lysophosphatidic acid receptor 2]
Lysophosphatidic acid activates (+) [Gα:Guanosine diphosphate:Gβγ:Lysophosphatidic acid receptor 3]
Lysophosphatidic acid activates (+) [Gα:Guanosine diphosphate:Gβγ:Lysophosphatidic acid receptor 4]
Lysophosphatidic acid activates (+) [Gα:Guanosine diphosphate:Gβγ:Lysophosphatidic acid receptor 5]
Lysophosphatidic acid activates (+) [Gα:Guanosine diphosphate:Gβγ:Lysophosphatidic acid receptor 6]